A KEGG organism pathway
Organism: Proteus mirabilis BB2000 (Prokaryotes > Bacteria > Enterobacteria > Proteus)
Genes are placed on KEGG's reference pathway by orthology. The organism may not use every step.

Reaction sequence 1 (genes listed for only part of it)
1) Triacylglycerol => 1,2-Diacyl-sn-glycerol. Triacylglycerol + H2O <=> 1,2-Diacyl-sn-glycerol + Fatty acid (R02250, EC 3.1.1.3). Catalysed by triacylglycerol lipase: BB2000_1037.
2) 1,2-Diacyl-sn-glycerol => 1-Acylglycerol. 1,2-Diacyl-sn-glycerol + H2O <=> 1-Acylglycerol + Fatty acid (R02687, EC 3.1.1.3). Catalysed by triacylglycerol lipase: BB2000_1037.
3) 1-Acylglycerol => Glycerol. Reaction R01351. No gene is listed for this step.

Further reactions
* sn-Glycerol 3-phosphate => 1-Acyl-sn-glycerol 3-phosphate. sn-Glycerol 3-phosphate + Acyl-CoA <=> 1-Acyl-sn-glycerol 3-phosphate + CoA (R00851, EC 2.3.1.15). Catalysed by glycerol-3-phosphate O-acyltransferase: plsB (BB2000_2756).
* 1-Acyl-sn-glycerol 3-phosphate => Phosphatidate. Phosphatidate + CoA <=> 1-Acyl-sn-glycerol 3-phosphate + Acyl-CoA (R02241, EC 2.3.1.51). Catalysed by 1-acyl-sn-glycerol-3-phosphate acyltransferase: plsC (BB2000_2481).
* Glycerol => sn-Glycerol 3-phosphate. ATP + Glycerol <=> ADP + sn-Glycerol 3-phosphate (R00847, EC 2.7.1.30). Catalysed by glycerol kinase: glpK (BB2000_3228).
* Acyl phosphate + sn-Glycerol 3-phosphate => 1-Acyl-sn-glycerol 3-phosphate. Acyl phosphate + sn-Glycerol 3-phosphate <=> 1-Acyl-sn-glycerol 3-phosphate + Orthophosphate (R12241, EC 2.3.1.275). Catalysed by acyl phosphate:glycerol-3-phosphate acyltransferase: BB2000_2500.
* 1,2-Diacyl-sn-glycerol => Phosphatidate. ATP + 1,2-Diacyl-sn-glycerol <=> ADP + Phosphatidate (R02240, EC 2.7.1.107). Catalysed by diacylglycerol kinase (ATP): dgkA (BB2000_2755).
* Glycerol <=> Glycerone. Glycerol + NAD+ <=> Glycerone + NADH + H+ (R01034, EC 1.1.1.6). Catalysed by glycerol dehydrogenase: gldA (BB2000_0037), gldA (BB2000_2772).
* Glycerone => Glycerone phosphate. Phosphoenolpyruvate + Glycerone <=> Pyruvate + Glycerone phosphate (R01012, EC 2.7.1.121). Catalysed by phosphoenolpyruvate---glycerone phosphotransferase subunit DhaK: dhaK (BB2000_2539), dhaK1 (BB2000_1250); phosphoenolpyruvate---glycerone phosphotransferase subunit DhaL: dhaL (BB2000_2540), dhaK2 (BB2000_1251); phosphoenolpyruvate---glycerone phosphotransferase subunit DhaM: dhaM (BB2000_2541).
* D-Glyceraldehyde <=> D-Glycerate. D-Glyceraldehyde + NAD+ + H2O <=> D-Glycerate + NADH + H+ (R01752, EC 1.2.1.3). Catalysed by aldehyde dehydrogenase (NAD+): aldB (BB2000_2185).
* D-Glycerate => 2-Phospho-D-glycerate. D-Glycerate + ATP <=> 2-Phospho-D-glycerate + ADP (R08572, EC 2.7.1.165). Catalysed by glycerate 2-kinase: garK (BB2000_0053).
* Acyl-[acyl-carrier protein] => Acyl phosphate. Acyl-[acyl-carrier protein] + Orthophosphate <=> Acyl phosphate + Acyl-carrier protein (R12240, EC 2.3.1.274). Catalysed by phosphate acyltransferase: plsX (BB2000_0976).

The pathway described above: Glycerolipid metabolism - Proteus mirabilis BB2000
KEGG pathway pmib00561
Class: Metabolism > Lipid metabolism
